One subsystem of Lactobacillus melliventris strain Hma8 (Tjmoutinho/Lactobacillus), a genome-scale metabolic model of Lactobacillus melliventris: 8 reactions and 5 genes.
The model file names no subsystems; reactions are grouped by the subsystem or pathway that their identifiers have in BiGG, VMH, KEGG or MetaCyc, so a group may be only a fragment of its pathway.

1. D-ribulose 5-phosphate formate-lyase (L-3,4-dihydroxybutan-2-one 4-phosphate-forming), EC 4.1.99.12
   D-Ribulose5-phosphate -> Formate + H+ + 3-4-dihydroxy-2-butanone4-phosphate  (cytosol)
   Genes: 1218507_._3_._peg_._479 and 1218507_._3_._peg_._479

2. 5-amino-6-(D-ribitylamino)uracil butanedionetransferase, EC 2.5.1.78
   4--1-D-Ribitylamino-5-aminouracil + 3-4-dihydroxy-2-butanone4-phosphate <-> 2 H2O + Phosphate + H+ + 6-7-Dimethyl-8--1-D-ribityllumazine  (cytosol)
   Genes: 1218507_._3_._peg_._480

3. 6,7-Dimethyl-8-(1-D-ribityl)lumazine:6,7-dimethyl-8-(1-D-ribityl)lumazine 2,3-butanediyltransferase, EC 2.5.1.9
   H+ + 2 6-7-Dimethyl-8--1-D-ribityllumazine -> Riboflavin + 4--1-D-Ribitylamino-5-aminouracil  (cytosol)
   Genes: 1218507_._3_._peg_._478

4. ATP:riboflavin 5'-phosphotransferase, EC 2.7.1.26
   ATP + Riboflavin <-> ADP + FMN + H+  (cytosol)
   Genes: 1218507_._3_._peg_._1253 and 1218507_._3_._peg_._1253

5. ATP:FMN adenylyltransferase, EC 2.7.7.2
   ATP + FMN -> PPi + FAD  (cytosol)
   Genes: 1218507_._3_._peg_._1253 and 1218507_._3_._peg_._1253

6. GTP 7,8-8,9-dihydrolase (diphosphate-forming), EC 3.5.4.25
   3 H2O + GTP -> PPi + Formate + 3 H+ + 2,5-Diamino-6-(5'-phosphoribosylamino)-4-pyrimidineone  (cytosol)
   Genes: 1218507_._3_._peg_._479

7. 2,5-Diamino-6-hydroxy-4-(5-phosphoribosylamino)-pyrimidine 2-aminohydrolase, EC 3.5.4.26
   H2O + H+ + 2,5-Diamino-6-(5'-phosphoribosylamino)-4-pyrimidineone -> NH3 + 5-Amino-6--5-phosphoribosylaminouracil  (cytosol)
   Genes: 1218507_._3_._peg_._477 and 1218507_._3_._peg_._477

8. 5-amino-6-(5-phosphoribitylamino)uracil:NADP+ 1'-oxidoreductase, EC 1.1.1.193
   NADP + 5-Amino-6--5-phosphoribitylaminouracil <-> NADPH + H+ + 5-Amino-6--5-phosphoribosylaminouracil  (cytosol)
   Genes: 1218507_._3_._peg_._477 or 1218507_._3_._peg_._477

Genes: 1218507_._3_._peg_._479, 1218507_._3_._peg_._1253, 1218507_._3_._peg_._480, 1218507_._3_._peg_._478, 1218507_._3_._peg_._477

Subsystem: Riboflavin metabolism